Organism: Aegilops tauschii
Source: MapMan bin assignment (PLAZA 5.0)

Genes assigned to this bin (1):
- AET4Gv20012400

MapMan bin: Cell cycle organisation > DNA replication > elongation > DNA polymerase epsilon complex > non-catalytic component Dpb4
Identifier: 13.2.3.3.3
Parent bin: Cell cycle organisation > DNA replication > elongation > DNA polymerase epsilon complex
